Proline biosynthesis in Tsuneonella mangrovi C9-11

Genome GCF_002269345.1 (Alphaproteobacteria); 3 of 4 orthologous groups present.

- ProB, Glutamate 5-kinase (COG0263; EC 2.7.2.11): CJO11_RS04015 (WP_095011560.1, 377 aa)
- ProA, Gamma-glutamyl phosphate reductase (COG0014; EC 1.2.1.41): CJO11_RS07940 (WP_095012233.1, 423 aa)
- ProC, Pyrroline-5-carboxylate reductase (COG0345; EC 1.5.1.2): CJO11_RS04045 (WP_095011563.1, 270 aa)
Not found in this genome: OCDMu (COG2423)
